GSVIVG01022111001 targets
Vitis vinifera, PlantRegMap

Method: promoter scan with the factor's binding motif, no further support

Genes with the motif in their promoter (1206):
GSVIVG01025001001, GSVIVG01016599001, GSVIVG01000689001, GSVIVG01034364001, GSVIVG01025565001, GSVIVG01037822001, GSVIVG01009490001, GSVIVG01025506001, GSVIVG01016971001, GSVIVG01021507001, GSVIVG01014769001, GSVIVG01032048001, GSVIVG01019787001, GSVIVG01019643001, GSVIVG01012209001, GSVIVG01037673001, GSVIVG01025807001, GSVIVG01025314001, GSVIVG01025744001, GSVIVG01014502001, GSVIVG01008668001, GSVIVG01038559001, GSVIVG01030509001, GSVIVG01008848001, GSVIVG01033884001,
GSVIVG01016852001, GSVIVG01009106001, GSVIVG01037299001, GSVIVG01035863001, GSVIVG01019005001, GSVIVG01015145001, GSVIVG01009897001, GSVIVG01021204001, GSVIVG01012667001, GSVIVG01031763001, GSVIVG01025367001, GSVIVG01017862001, GSVIVG01027620001, GSVIVG01003345001, GSVIVG01008862001, GSVIVG01032498001, GSVIVG01011863001, GSVIVG01010619001, GSVIVG01020523001, GSVIVG01023984001, GSVIVG01016485001, GSVIVG01032565001, GSVIVG01001176001, GSVIVG01030582001, GSVIVG01024773001,
GSVIVG01036648001, GSVIVG01037523001, GSVIVG01009240001, GSVIVG01012887001, GSVIVG01000002001, GSVIVG01019249001, GSVIVG01021516001, GSVIVG01018629001, GSVIVG01011563001, GSVIVG01008773001, GSVIVG01023803001, GSVIVG01035917001, GSVIVG01018743001, GSVIVG01028873001, GSVIVG01035144001, GSVIVG01034955001, GSVIVG01008880001, GSVIVG01024475001, GSVIVG01023922001, GSVIVG01024733001, GSVIVG01012463001, GSVIVG01014778001, GSVIVG01003772001, GSVIVG01008883001, GSVIVG01026513001,
GSVIVG01023789001, GSVIVG01007988001, GSVIVG01019779001, GSVIVG01033714001, GSVIVG01031183001, GSVIVG01008082001, GSVIVG01008792001, GSVIVG01016101001, GSVIVG01027660001, GSVIVG01031471001, GSVIVG01033924001, GSVIVG01032463001, GSVIVG01030132001, GSVIVG01004876001, GSVIVG01034281001, GSVIVG01023978001, GSVIVG01024086001, GSVIVG01027464001, GSVIVG01026027001, GSVIVG01015175001, GSVIVG01020700001, GSVIVG01009565001, GSVIVG01035231001, GSVIVG01038590001, GSVIVG01038567001,
GSVIVG01034172001, GSVIVG01025993001, GSVIVG01023788001, GSVIVG01035788001, GSVIVG01007268001, GSVIVG01035876001, GSVIVG01015755001, GSVIVG01024116001, GSVIVG01021807001, GSVIVG01003133001, GSVIVG01031275001, GSVIVG01022770001, GSVIVG01038231001, GSVIVG01031653001, GSVIVG01011740001, GSVIVG01026470001, GSVIVG01018776001, GSVIVG01009936001, GSVIVG01023534001, GSVIVG01025596001, GSVIVG01015093001, GSVIVG01001147001, GSVIVG01029035001, GSVIVG01011959001, GSVIVG01015256001,
GSVIVG01031715001, GSVIVG01031170001, GSVIVG01027715001, GSVIVG01026960001, GSVIVG01028907001, GSVIVG01012241001, GSVIVG01016657001, GSVIVG01017065001, GSVIVG01023590001, GSVIVG01030474001, GSVIVG01015265001, GSVIVG01011386001, GSVIVG01038229001, GSVIVG01037685001, GSVIVG01019427001, GSVIVG01023583001, GSVIVG01025578001, GSVIVG01013663001, GSVIVG01036374001, GSVIVG01028302001, GSVIVG01012830001, GSVIVG01038604001, GSVIVG01009865001, GSVIVG01028099001, GSVIVG01023220001,
GSVIVG01023813001, GSVIVG01027416001, GSVIVG01013499001, GSVIVG01029147001, GSVIVG01027860001, GSVIVG01038168001, GSVIVG01021264001, GSVIVG01013162001, GSVIVG01034026001, GSVIVG01004102001, GSVIVG01010498001, GSVIVG01014752001, GSVIVG01037036001, GSVIVG01024791001, GSVIVG01018742001, GSVIVG01010181001, GSVIVG01008754001, GSVIVG01024658001, GSVIVG01011139001, GSVIVG01035014001, GSVIVG01012699001, GSVIVG01036529001, GSVIVG01026586001, GSVIVG01025257001, GSVIVG01032656001,
GSVIVG01020731001, GSVIVG01008529001, GSVIVG01031950001, GSVIVG01036084001, GSVIVG01036387001, GSVIVG01024653001, GSVIVG01020337001, GSVIVG01007128001, GSVIVG01033612001, GSVIVG01008557001, GSVIVG01029548001, GSVIVG01006476001, GSVIVG01033145001, GSVIVG01001061001, GSVIVG01032659001, GSVIVG01017240001, GSVIVG01024381001, GSVIVG01003950001, GSVIVG01016194001, GSVIVG01033273001, GSVIVG01010710001, GSVIVG01013073001, GSVIVG01009409001, GSVIVG01028326001, GSVIVG01025815001,
GSVIVG01008732001, GSVIVG01009289001, GSVIVG01016184001, GSVIVG01011104001, GSVIVG01024173001, GSVIVG01013173001, GSVIVG01024470001, GSVIVG01034938001, GSVIVG01003662001, GSVIVG01031259001, GSVIVG01032746001, GSVIVG01010679001, GSVIVG01006450001, GSVIVG01023657001, GSVIVG01029235001, GSVIVG01035904001, GSVIVG01018754001, GSVIVG01014860001, GSVIVG01001179001, GSVIVG01012666001, GSVIVG01014604001, GSVIVG01021543001, GSVIVG01009686001, GSVIVG01016901001, GSVIVG01009198001,
GSVIVG01014738001, GSVIVG01007963001, GSVIVG01031627001, GSVIVG01028463001, GSVIVG01016338001, GSVIVG01036596001, GSVIVG01018104001, GSVIVG01028435001, GSVIVG01025507001, GSVIVG01034166001, GSVIVG01003418001, GSVIVG01020462001, GSVIVG01015283001, GSVIVG01019310001, GSVIVG01030053001, GSVIVG01007669001, GSVIVG01007885001, GSVIVG01033053001, GSVIVG01035418001, GSVIVG01022114001, GSVIVG01012778001, GSVIVG01022011001, GSVIVG01009219001, GSVIVG01026639001, GSVIVG01014261001,
GSVIVG01028906001, GSVIVG01033965001, GSVIVG01015211001, GSVIVG01008707001, GSVIVG01013166001, GSVIVG01022656001, GSVIVG01033751001, GSVIVG01021260001, GSVIVG01024937001, GSVIVG01017937001, GSVIVG01022918001, GSVIVG01026408001, GSVIVG01037100001, GSVIVG01030167001, GSVIVG01003767001, GSVIVG01009812001, GSVIVG01001065001, GSVIVG01038714001, GSVIVG01016123001, GSVIVG01019319001, GSVIVG01012590001, GSVIVG01002389001, GSVIVG01019504001, GSVIVG01018744001, GSVIVG01022968001,
GSVIVG01037118001, GSVIVG01033668001, GSVIVG01005209001, GSVIVG01035633001, GSVIVG01000535001, GSVIVG01017664001, GSVIVG01008683001, GSVIVG01028244001, GSVIVG01005219001, GSVIVG01011710001, GSVIVG01026149001, GSVIVG01018517001, GSVIVG01031523001, GSVIVG01038151001, GSVIVG01018878001, GSVIVG01018063001, GSVIVG01026949001, GSVIVG01008495001, GSVIVG01003352001, GSVIVG01025733001, GSVIVG01010487001, GSVIVG01031570001, GSVIVG01014005001, GSVIVG01028375001, GSVIVG01016373001,
GSVIVG01015946001, GSVIVG01026050001, GSVIVG01015437001, GSVIVG01019077001, GSVIVG01031959001, GSVIVG01028543001, GSVIVG01012686001, GSVIVG01013231001, GSVIVG01022495001, GSVIVG01016314001, GSVIVG01000906001, GSVIVG01007619001, GSVIVG01032453001, GSVIVG01023889001, GSVIVG01032285001, GSVIVG01031336001, GSVIVG01024930001, GSVIVG01025333001, GSVIVG01015322001, GSVIVG01032455001, GSVIVG01000154001, GSVIVG01033277001, GSVIVG01036320001, GSVIVG01038715001, GSVIVG01027075001,
GSVIVG01038474001, GSVIVG01008476001, GSVIVG01005754001, GSVIVG01026400001, GSVIVG01009715001, GSVIVG01000642001, GSVIVG01016666001, GSVIVG01008677001, GSVIVG01032456001, GSVIVG01033017001, GSVIVG01011140001, GSVIVG01019952001, GSVIVG01018781001, GSVIVG01024659001, GSVIVG01038529001, GSVIVG01030046001, GSVIVG01009762001, GSVIVG01031961001, GSVIVG01016353001, GSVIVG01030257001, GSVIVG01011744001, GSVIVG01026889001, GSVIVG01033739001, GSVIVG01019509001, GSVIVG01020279001,
GSVIVG01019681001, GSVIVG01019766001, GSVIVG01036063001, GSVIVG01010538001, GSVIVG01013241001, GSVIVG01011149001, GSVIVG01033567001, GSVIVG01003433001, GSVIVG01024751001, GSVIVG01024812001, GSVIVG01017620001, GSVIVG01029331001, GSVIVG01028645001, GSVIVG01005103001, GSVIVG01008915001, GSVIVG01025539001, GSVIVG01034141001, GSVIVG01008078001, GSVIVG01025088001, GSVIVG01038716001, GSVIVG01012000001, GSVIVG01029319001, GSVIVG01016476001, GSVIVG01027056001, GSVIVG01030534001,
GSVIVG01026991001, GSVIVG01019023001, GSVIVG01005964001, GSVIVG01034527001, GSVIVG01019680001, GSVIVG01003933001, GSVIVG01035810001, GSVIVG01038795001, GSVIVG01002195001, GSVIVG01008839001, GSVIVG01007782001, GSVIVG01014022001, GSVIVG01035661001, GSVIVG01031798001, GSVIVG01011154001, GSVIVG01026611001, GSVIVG01003762001, GSVIVG01014311001, GSVIVG01037269001, GSVIVG01028787001, GSVIVG01019829001, GSVIVG01001779001, GSVIVG01034173001, GSVIVG01020793001, GSVIVG01017634001,
GSVIVG01018777001, GSVIVG01007556001, GSVIVG01003927001, GSVIVG01009891001, GSVIVG01022210001, GSVIVG01023641001, GSVIVG01018092001, GSVIVG01021084001, GSVIVG01002021001, GSVIVG01024219001, GSVIVG01028332001, GSVIVG01003194001, GSVIVG01022223001, GSVIVG01014246001, GSVIVG01017284001, GSVIVG01011041001, GSVIVG01011717001, GSVIVG01032571001, GSVIVG01028404001, GSVIVG01033808001, GSVIVG01017596001, GSVIVG01030496001, GSVIVG01032658001, GSVIVG01018905001, GSVIVG01008228001,
GSVIVG01022790001, GSVIVG01009539001, GSVIVG01022158001, GSVIVG01008893001, GSVIVG01026844001, GSVIVG01003113001, GSVIVG01008985001, GSVIVG01035790001, GSVIVG01018910001, GSVIVG01016225001, GSVIVG01001287001, GSVIVG01033975001, GSVIVG01018218001, GSVIVG01017089001, GSVIVG01034860001, GSVIVG01015538001, GSVIVG01034580001, GSVIVG01022651001, GSVIVG01028987001, GSVIVG01016501001, GSVIVG01012130001, GSVIVG01021855001, GSVIVG01008609001, GSVIVG01031026001, GSVIVG01026584001,
GSVIVG01025809001, GSVIVG01024210001, GSVIVG01018946001, GSVIVG01026946001, GSVIVG01028094001, GSVIVG01032403001, GSVIVG01014361001, GSVIVG01007843001, GSVIVG01034519001, GSVIVG01032675001, GSVIVG01023783001, GSVIVG01014615001, GSVIVG01032756001, GSVIVG01009092001, GSVIVG01034980001, GSVIVG01025907001, GSVIVG01020175001, GSVIVG01030311001, GSVIVG01012249001, GSVIVG01016339001, GSVIVG01000227001, GSVIVG01000371001, GSVIVG01008397001, GSVIVG01034690001, GSVIVG01030628001,
GSVIVG01009068001, GSVIVG01023725001, GSVIVG01003080001, GSVIVG01011803001, GSVIVG01017247001, GSVIVG01007813001, GSVIVG01036149001, GSVIVG01032376001, GSVIVG01021742001, GSVIVG01010378001, GSVIVG01033417001, GSVIVG01024073001, GSVIVG01019042001, GSVIVG01025834001, GSVIVG01011757001, GSVIVG01009728001, GSVIVG01035437001, GSVIVG01018044001, GSVIVG01013164001, GSVIVG01035359001, GSVIVG01005932001, GSVIVG01029561001, GSVIVG01000554001, GSVIVG01012522001, GSVIVG01010792001,
GSVIVG01009124001, GSVIVG01033966001, GSVIVG01034835001, GSVIVG01036557001, GSVIVG01033650001, GSVIVG01027701001, GSVIVG01009182001, GSVIVG01024168001, GSVIVG01028147001, GSVIVG01037276001, GSVIVG01021412001, GSVIVG01019227001, GSVIVG01008576001, GSVIVG01033909001, GSVIVG01031605001, GSVIVG01022460001, GSVIVG01030621001, GSVIVG01033503001, GSVIVG01033772001, GSVIVG01033418001, GSVIVG01034509001, GSVIVG01035629001, GSVIVG01021832001, GSVIVG01003474001, GSVIVG01017087001,
GSVIVG01000176001, GSVIVG01022198001, GSVIVG01027934001, GSVIVG01014673001, GSVIVG01035424001, GSVIVG01009914001, GSVIVG01035061001, GSVIVG01002201001, GSVIVG01017933001, GSVIVG01030771001, GSVIVG01022882001, GSVIVG01028796001, GSVIVG01010027001, GSVIVG01011708001, GSVIVG01009716001, GSVIVG01008738001, GSVIVG01014231001, GSVIVG01021385001, GSVIVG01020729001, GSVIVG01008573001, GSVIVG01015553001, GSVIVG01027659001, GSVIVG01037250001, GSVIVG01002260001, GSVIVG01036687001,
GSVIVG01028496001, GSVIVG01005818001, GSVIVG01016524001, GSVIVG01011217001, GSVIVG01021361001, GSVIVG01008863001, GSVIVG01003964001, GSVIVG01033502001, GSVIVG01022447001, GSVIVG01027968001, GSVIVG01020174001, GSVIVG01013133001, GSVIVG01031365001, GSVIVG01033440001, GSVIVG01033256001, GSVIVG01008206001, GSVIVG01015169001, GSVIVG01037892001, GSVIVG01010444001, GSVIVG01031981001, GSVIVG01000696001, GSVIVG01000579001, GSVIVG01011707001, GSVIVG01036936001, GSVIVG01017842001,
GSVIVG01032757001, GSVIVG01015277001, GSVIVG01025190001, GSVIVG01033372001, GSVIVG01032462001, GSVIVG01025812001, GSVIVG01021514001, GSVIVG01002895001, GSVIVG01021582001, GSVIVG01027580001, GSVIVG01036292001, GSVIVG01011872001, GSVIVG01032625001, GSVIVG01007712001, GSVIVG01030194001, GSVIVG01017071001, GSVIVG01010243001, GSVIVG01026717001, GSVIVG01007554001, GSVIVG01031377001, GSVIVG01031407001, GSVIVG01037389001, GSVIVG01025446001, GSVIVG01023824001, GSVIVG01008234001,
GSVIVG01015789001, GSVIVG01033667001, GSVIVG01024609001, GSVIVG01005870001, GSVIVG01013760001, GSVIVG01013013001, GSVIVG01031006001, GSVIVG01028940001, GSVIVG01019525001, GSVIVG01023956001, GSVIVG01015262001, GSVIVG01006485001, GSVIVG01023693001, GSVIVG01012646001, GSVIVG01027770001, GSVIVG01018882001, GSVIVG01013067001, GSVIVG01001223001, GSVIVG01033526001, GSVIVG01015147001, GSVIVG01011002001, GSVIVG01031890001, GSVIVG01032286001, GSVIVG01029112001, GSVIVG01017289001,
GSVIVG01032038001, GSVIVG01023636001, GSVIVG01001850001, GSVIVG01024708001, GSVIVG01025576001, GSVIVG01007610001, GSVIVG01024493001, GSVIVG01009742001, GSVIVG01029116001, GSVIVG01038145001, GSVIVG01016344001, GSVIVG01007588001, GSVIVG01012242001, GSVIVG01033703001, GSVIVG01009909001, GSVIVG01011555001, GSVIVG01037043001, GSVIVG01020027001, GSVIVG01000954001, GSVIVG01022012001, GSVIVG01031759001, GSVIVG01035662001, GSVIVG01009822001, GSVIVG01013267001, GSVIVG01000534001,
GSVIVG01032902001, GSVIVG01030085001, GSVIVG01020172001, GSVIVG01009915001, GSVIVG01003419001, GSVIVG01029751001, GSVIVG01013156001, GSVIVG01028698001, GSVIVG01002034001, GSVIVG01021083001, GSVIVG01008722001, GSVIVG01033644001, GSVIVG01002630001, GSVIVG01032908001, GSVIVG01001160001, GSVIVG01028381001, GSVIVG01025385001, GSVIVG01027519001, GSVIVG01024022001, GSVIVG01033821001, GSVIVG01004978001, GSVIVG01015384001, GSVIVG01011054001, GSVIVG01016268001, GSVIVG01014416001,
GSVIVG01015348001, GSVIVG01031712001, GSVIVG01031663001, GSVIVG01017725001, GSVIVG01034674001, GSVIVG01035549001, GSVIVG01035398001, GSVIVG01017342001, GSVIVG01002581001, GSVIVG01026607001, GSVIVG01018920001, GSVIVG01007919001, GSVIVG01038080001, GSVIVG01025116001, GSVIVG01015971001, GSVIVG01017995001, GSVIVG01017330001, GSVIVG01029494001, GSVIVG01013536001, GSVIVG01031685001, GSVIVG01015431001, GSVIVG01017699001, GSVIVG01003900001, GSVIVG01001099001, GSVIVG01035388001,
GSVIVG01008772001, GSVIVG01029406001, GSVIVG01021362001, GSVIVG01007824001, GSVIVG01011943001, GSVIVG01012225001, GSVIVG01021392001, GSVIVG01025622001, GSVIVG01012474001, GSVIVG01017929001, GSVIVG01018616001, GSVIVG01008795001, GSVIVG01005878001, GSVIVG01033677001, GSVIVG01029213001, GSVIVG01016855001, GSVIVG01015100001, GSVIVG01032435001, GSVIVG01010505001, GSVIVG01032095001, GSVIVG01011496001, GSVIVG01003435001, GSVIVG01014998001, GSVIVG01016245001, GSVIVG01031789001,
GSVIVG01009001001, GSVIVG01018875001, GSVIVG01033252001, GSVIVG01014684001, GSVIVG01019037001, GSVIVG01022015001, GSVIVG01011828001, GSVIVG01016960001, GSVIVG01015219001, GSVIVG01015851001, GSVIVG01001149001, GSVIVG01014413001, GSVIVG01003208001, GSVIVG01000960001, GSVIVG01034907001, GSVIVG01000669001, GSVIVG01030842001, GSVIVG01021388001, GSVIVG01006242001, GSVIVG01031739001, GSVIVG01029990001, GSVIVG01018900001, GSVIVG01017364001, GSVIVG01028979001, GSVIVG01014688001,
GSVIVG01009016001, GSVIVG01016791001, GSVIVG01024264001, GSVIVG01020623001, GSVIVG01011068001, GSVIVG01010379001, GSVIVG01022924001, GSVIVG01014006001, GSVIVG01026824001, GSVIVG01012733001, GSVIVG01038072001, GSVIVG01012309001, GSVIVG01009441001, GSVIVG01038230001, GSVIVG01016246001, GSVIVG01025830001, GSVIVG01013923001, GSVIVG01008161001, GSVIVG01032086001, GSVIVG01018314001, GSVIVG01028668001, GSVIVG01032180001, GSVIVG01009974001, GSVIVG01028232001, GSVIVG01031779001,
GSVIVG01015432001, GSVIVG01010488001, GSVIVG01022699001, GSVIVG01026359001, GSVIVG01015781001, GSVIVG01011790001, GSVIVG01025158001, GSVIVG01024444001, GSVIVG01025006001, GSVIVG01012701001, GSVIVG01037696001, GSVIVG01011292001, GSVIVG01009453001, GSVIVG01018974001, GSVIVG01017138001, GSVIVG01025175001, GSVIVG01037763001, GSVIVG01030943001, GSVIVG01008852001, GSVIVG01033961001, GSVIVG01034988001, GSVIVG01024416001, GSVIVG01035323001, GSVIVG01020658001, GSVIVG01030530001,
GSVIVG01032743001, GSVIVG01009363001, GSVIVG01017726001, GSVIVG01011351001, GSVIVG01020128001, GSVIVG01022436001, GSVIVG01033529001, GSVIVG01037077001, GSVIVG01031224001, GSVIVG01003609001, GSVIVG01016703001, GSVIVG01034968001, GSVIVG01010491001, GSVIVG01007909001, GSVIVG01012857001, GSVIVG01038677001, GSVIVG01008822001, GSVIVG01036037001, GSVIVG01021911001, GSVIVG01012736001, GSVIVG01022020001, GSVIVG01018039001, GSVIVG01035121001, GSVIVG01033591001, GSVIVG01019667001,
GSVIVG01019545001, GSVIVG01034361001, GSVIVG01007964001, GSVIVG01030133001, GSVIVG01023154001, GSVIVG01024730001, GSVIVG01036837001, GSVIVG01015037001, GSVIVG01027032001, GSVIVG01021808001, GSVIVG01010240001, GSVIVG01024674001, GSVIVG01025552001, GSVIVG01031483001, GSVIVG01028212001, GSVIVG01018042001, GSVIVG01014503001, GSVIVG01009480001, GSVIVG01023723001, GSVIVG01011719001, GSVIVG01034713001, GSVIVG01006655001, GSVIVG01010616001, GSVIVG01012469001, GSVIVG01030166001,
GSVIVG01015396001, GSVIVG01016800001, GSVIVG01023054001, GSVIVG01018161001, GSVIVG01025494001, GSVIVG01007958001, GSVIVG01032959001, GSVIVG01000546001, GSVIVG01008199001, GSVIVG01020014001, GSVIVG01016549001, GSVIVG01033755001, GSVIVG01030008001, GSVIVG01004801001, GSVIVG01027717001, GSVIVG01032702001, GSVIVG01017394001, GSVIVG01016997001, GSVIVG01012980001, GSVIVG01033811001, GSVIVG01019821001, GSVIVG01035318001, GSVIVG01026229001, GSVIVG01026494001, GSVIVG01015441001,
GSVIVG01011165001, GSVIVG01021406001, GSVIVG01025002001, GSVIVG01037723001, GSVIVG01013060001, GSVIVG01014296001, GSVIVG01024649001, GSVIVG01031120001, GSVIVG01015122001, GSVIVG01024943001, GSVIVG01029408001, GSVIVG01025432001, GSVIVG01030994001, GSVIVG01032474001, GSVIVG01038349001, GSVIVG01008118001, GSVIVG01027589001, GSVIVG01013875001, GSVIVG01010467001, GSVIVG01030116001, GSVIVG01030119001, GSVIVG01027772001, GSVIVG01025604001, GSVIVG01001205001, GSVIVG01038556001,
GSVIVG01032213001, GSVIVG01031408001, GSVIVG01035555001, GSVIVG01003706001, GSVIVG01022306001, GSVIVG01005110001, GSVIVG01026563001, GSVIVG01007814001, GSVIVG01003344001, GSVIVG01038193001, GSVIVG01006041001, GSVIVG01036703001, GSVIVG01037721001, GSVIVG01031318001, GSVIVG01008656001, GSVIVG01028980001, GSVIVG01001039001, GSVIVG01025423001, GSVIVG01027598001, GSVIVG01001401001, GSVIVG01023429001, GSVIVG01011675001, GSVIVG01008898001, GSVIVG01006204001, GSVIVG01036176001,
GSVIVG01006248001, GSVIVG01001146001, GSVIVG01019756001, GSVIVG01027882001, GSVIVG01016519001, GSVIVG01007992001, GSVIVG01034947001, GSVIVG01030332001, GSVIVG01032499001, GSVIVG01031639001, GSVIVG01024388001, GSVIVG01026200001, GSVIVG01023133001, GSVIVG01009910001, GSVIVG01008135001, GSVIVG01004000001, GSVIVG01032840001, GSVIVG01031449001, GSVIVG01000164001, GSVIVG01001833001, GSVIVG01018335001, GSVIVG01008493001, GSVIVG01005213001, GSVIVG01009895001, GSVIVG01025866001,
GSVIVG01035300001, GSVIVG01015042001, GSVIVG01032408001, GSVIVG01030813001, GSVIVG01023747001, GSVIVG01038712001, GSVIVG01032652001, GSVIVG01018675001, GSVIVG01034066001, GSVIVG01024651001, GSVIVG01015083001, GSVIVG01029048001, GSVIVG01012179001, GSVIVG01000073001, GSVIVG01006721001, GSVIVG01026720001, GSVIVG01018119001, GSVIVG01020059001, GSVIVG01023815001, GSVIVG01007763001, GSVIVG01011084001, GSVIVG01012894001, GSVIVG01034812001, GSVIVG01025434001, GSVIVG01001592001,
GSVIVG01031125001, GSVIVG01014394001, GSVIVG01014307001, GSVIVG01021759001, GSVIVG01013443001, GSVIVG01012718001, GSVIVG01022074001, GSVIVG01024446001, GSVIVG01033492001, GSVIVG01033950001, GSVIVG01010208001, GSVIVG01022354001, GSVIVG01019566001, GSVIVG01010967001, GSVIVG01031457001, GSVIVG01020306001, GSVIVG01019562001, GSVIVG01022434001, GSVIVG01011767001, GSVIVG01033439001, GSVIVG01034717001, GSVIVG01035974001, GSVIVG01034072001, GSVIVG01000440001, GSVIVG01015115001,
GSVIVG01027510001, GSVIVG01028548001, GSVIVG01012957001, GSVIVG01021972001, GSVIVG01014295001, GSVIVG01029659001, GSVIVG01015880001, GSVIVG01008867001, GSVIVG01024835001, GSVIVG01031203001, GSVIVG01034111001, GSVIVG01035584001, GSVIVG01011734001, GSVIVG01003968001, GSVIVG01018205001, GSVIVG01032197001, GSVIVG01014097001, GSVIVG01001346001, GSVIVG01032491001, GSVIVG01036047001, GSVIVG01025173001, GSVIVG01031776001, GSVIVG01032965001, GSVIVG01030124001, GSVIVG01002813001,
GSVIVG01034542001, GSVIVG01008510001, GSVIVG01020011001, GSVIVG01033307001, GSVIVG01025824001, GSVIVG01003188001, GSVIVG01000048001, GSVIVG01012624001, GSVIVG01007880001, GSVIVG01025096001, GSVIVG01012731001, GSVIVG01000959001, GSVIVG01022367001, GSVIVG01011944001, GSVIVG01016341001, GSVIVG01013367001, GSVIVG01010326001, GSVIVG01014315001, GSVIVG01015494001, GSVIVG01023642001, GSVIVG01005935001, GSVIVG01037113001, GSVIVG01000623001, GSVIVG01009786001, GSVIVG01027980001,
GSVIVG01033779001, GSVIVG01037740001, GSVIVG01027351001, GSVIVG01007845001, GSVIVG01017230001, GSVIVG01002632001, GSVIVG01026147001, GSVIVG01026052001, GSVIVG01021382001, GSVIVG01038300001, GSVIVG01016074001, GSVIVG01012136001, GSVIVG01016464001, GSVIVG01000724001, GSVIVG01034044001, GSVIVG01011098001, GSVIVG01010103001, GSVIVG01002020001, GSVIVG01032685001, GSVIVG01019425001, GSVIVG01018940001, GSVIVG01012631001, GSVIVG01023699001, GSVIVG01016742001, GSVIVG01008453001,
GSVIVG01034077001, GSVIVG01035030001, GSVIVG01008753001, GSVIVG01035384001, GSVIVG01016352001, GSVIVG01015892001, GSVIVG01008299001, GSVIVG01004251001, GSVIVG01028118001, GSVIVG01029036001, GSVIVG01013074001, GSVIVG01008925001, GSVIVG01025302001, GSVIVG01024936001, GSVIVG01015308001, GSVIVG01025623001, GSVIVG01015053001, GSVIVG01035981001, GSVIVG01027465001, GSVIVG01017793001, GSVIVG01017683001, GSVIVG01016576001, GSVIVG01017892001, GSVIVG01018281001, GSVIVG01025900001,
GSVIVG01035939001, GSVIVG01007916001, GSVIVG01014403001, GSVIVG01015059001, GSVIVG01028330001, GSVIVG01009664001, GSVIVG01027172001, GSVIVG01028378001, GSVIVG01028832001, GSVIVG01027137001, GSVIVG01020921001, GSVIVG01034156001, GSVIVG01038711001, GSVIVG01037267001, GSVIVG01011706001, GSVIVG01019555001, GSVIVG01025038001, GSVIVG01034019001, GSVIVG01004634001, GSVIVG01003677001, GSVIVG01025303001, GSVIVG01020748001, GSVIVG01022664001, GSVIVG01033300001, GSVIVG01017744001,
GSVIVG01036062001, GSVIVG01017996001, GSVIVG01022199001, GSVIVG01003828001, GSVIVG01027512001, GSVIVG01011079001, GSVIVG01003733001, GSVIVG01011560001, GSVIVG01032879001, GSVIVG01017270001, GSVIVG01019440001, GSVIVG01030472001, GSVIVG01015684001, GSVIVG01019426001, GSVIVG01024053001, GSVIVG01026602001, GSVIVG01001971001, GSVIVG01019484001, GSVIVG01013374001, GSVIVG01023182001, GSVIVG01028293001, GSVIVG01031143001, GSVIVG01033753001, GSVIVG01028316001, GSVIVG01032649001,
GSVIVG01007009001, GSVIVG01018931001, GSVIVG01019489001, GSVIVG01005266001, GSVIVG01015176001, GSVIVG01033536001, GSVIVG01028288001, GSVIVG01037052001, GSVIVG01026762001, GSVIVG01016667001, GSVIVG01009534001, GSVIVG01016777001, GSVIVG01032073001, GSVIVG01001941001, GSVIVG01037415001, GSVIVG01024854001, GSVIVG01012712001, GSVIVG01032211001, GSVIVG01010791001, GSVIVG01022296001, GSVIVG01002262001, GSVIVG01009924001, GSVIVG01026803001, GSVIVG01026605001, GSVIVG01018678001,
GSVIVG01035427001, GSVIVG01012174001, GSVIVG01012101001, GSVIVG01038745001, GSVIVG01009021001, GSVIVG01012567001, GSVIVG01009763001, GSVIVG01012261001, GSVIVG01035348001, GSVIVG01025730001, GSVIVG01008642001, GSVIVG01014440001, GSVIVG01023828001, GSVIVG01024735001, GSVIVG01024632001, GSVIVG01024849001, GSVIVG01017794001, GSVIVG01019824001, GSVIVG01038166001, GSVIVG01017086001, GSVIVG01012066001, GSVIVG01038764001, GSVIVG01024111001, GSVIVG01013924001, GSVIVG01033297001,
GSVIVG01035426001, GSVIVG01009823001, GSVIVG01033527001, GSVIVG01026435001, GSVIVG01016520001, GSVIVG01007375001
